Organism: Populus alba x Populus glandulosa

Ligands in cell-cell communication lists:
Pag.A14G001234.2.v3.1: listed by PlantPhoneDB; from orthologs

Receptor: Pag.A01G003593.2.v3.1